Organism: Lolium perenne
Source: MapMan bin assignment (PLAZA 5.0)

Genes assigned to this bin (1):
- V3.Lp_chr2_0G14552

MapMan bin: Nutrient uptake > metal homeostasis > iron > regulation > iron uptake regulator (FIT)
Identifier: 25.4.2.1.5
Parent bin: Nutrient uptake > metal homeostasis > iron > regulation
